FMN biosynthesis in Pseudoflavonifractor capillosus ATCC 29799

Class: Cofactor biosynthesis. Proteins placed by automatic annotation (unreviewed entries).

Sub-pathway: FMN from riboflavin (ATP route)
Step 1 of 1: riboflavin kinase (EC 2.7.1.26); FAD synthase (EC 2.7.7.2). Genes: ribF (BACCAP_01665, A6NTY5)
  riboflavin + ATP = FMN + ADP + H(+) [RHEA:14357]
  FMN + ATP + H(+) = FAD + diphosphate [RHEA:17237]
